Organism: Cenchrus purpureus
Source: MapMan bin assignment (PLAZA 5.0)

Genes assigned to this bin (5):
GWHGAORA010576, GWHGAORA012728, GWHGAORA021428, GWHGAORA021429, GWHGAORA021470

MapMan bin: Amino acid metabolism > degradation > gamma-aminobutyrate (GABA) > gamma-aminobutyric acid pyruvate transaminase
Identifier: 4.2.2.1
Parent bin: Amino acid metabolism > degradation > gamma-aminobutyrate (GABA)
